Organism: Coffea canephora
Source: MapMan bin assignment (PLAZA 5.0)

Genes assigned to this bin (1):
- Cc09_g05360

MapMan bin: Protein modification > lipidation > glycophosphatidylinositol (GPI) anchor addition > GPI pre-assembly > GPI N-acetylglucosamine transferase complex > component PIG-C
Identifier: 18.3.4.1.1.2
Parent bin: Protein modification > lipidation > glycophosphatidylinositol (GPI) anchor addition > GPI pre-assembly > GPI N-acetylglucosamine transferase complex
